Sec pathway in Muribaculum intestinale YL27

Genome GCF_001688845.2 (Bacteroidota); 7 of 9 orthologous groups present.

- SecA, Preprotein translocase subunit SecA (COG0653): A4V02_RS02950 (WP_068960155.1, 1168 aa)
- SecE, Preprotein translocase subunit SecE (COG0690): A4V02_RS10595 (WP_068961377.1, 64 aa)
- SecG, Protein translocase subunit SecG (COG1314): A4V02_RS11795 (WP_068961592.1, 122 aa)
- SecY, Preprotein translocase subunit SecY (COG0201): A4V02_RS12980 (WP_068961802.1, 451 aa)
- Srp, Signal recognition particle GTPase Srp/Ffh (COG0541): A4V02_RS01480 (WP_068959928.1, 451 aa)
- FtsY, Signal recognition particle GTPase FtsY (COG0552): A4V02_RS03365 (WP_068960222.1, 320 aa)
- YidC, Membrane protein insertase Oxa1/YidC/SpoIIIJ (COG0706): A4V02_RS00145 (WP_068959713.1, 703 aa)
Not found in this genome: SecB (COG1952), Oxa1 (COG1422)
